One subsystem of AGORA2 Bacteroides fragilis ERR1203962, a genome-scale metabolic model of Bacteroides fragilis ERR1203962, version 2.01: 12 reactions and 19 genes.

1. Carbamoyl-Phosphate Synthase (Glutamine-Hydrolysing), EC 6.3.5.5
   2 ATP + L-glutamine + H2O + Bicarbonate -> 2 ADP + Carbamoyl phosphate + L-glutamate + 2 H+ + phosphate  (cytosol)
   Genes: (ERR1203962.contigs.RAST.CDS.1344 or ERR1203962.contigs.RAST.CDS.1991) and ERR1203962.contigs.RAST.CDS.1343

2. aspartate carbamoyltransferase, EC 2.1.3.2
   L-aspartate + Carbamoyl phosphate -> N-Carbamoyl-L-aspartate + H+ + phosphate  (cytosol)
   Genes: ERR1203962.contigs.RAST.CDS.3569 or ERR1203962.contigs.RAST.CDS.3568

3. Dihydroorotase, EC 3.5.2.3
   (S)-dihydroorotate + H2O <-> N-Carbamoyl-L-aspartate + H+  (cytosol)
   Genes: ERR1203962.contigs.RAST.CDS.2385

4. CTP Synthase (Glutamine), EC 6.3.4.2
   ATP + L-glutamine + H2O + UTP -> ADP + CTP + L-glutamate + 2 H+ + phosphate  (cytosol)
   Genes: ERR1203962.contigs.RAST.CDS.1381

5. dihydoorotic acid dehydrogenase (quinone8), EC 1.3.5.2
   (S)-dihydroorotate + Ubiquinone-8 -> Orotate + Ubiquinol-8  (cytosol)
   Genes: (ERR1203962.contigs.RAST.CDS.4153 and ERR1203962.contigs.RAST.CDS.4152) or ERR1203962.contigs.RAST.CDS.3521

6. Orotidine-5-phosphate pyrophosphate phosphoribosyltransferase, EC 2.4.2.10
   Orotate + 5-Phospho-alpha-D-ribose 1-diphosphate -> Orotidine 5-phosphate + Diphosphate  (cytosol)
   Genes: ERR1203962.contigs.RAST.CDS.2966

7. Orotidine-5-Phosphate Decarboxylase, EC 4.1.1.23
   H+ + Orotidine 5-phosphate -> CO2 + UMP  (cytosol)
   Genes: ERR1203962.contigs.RAST.CDS.2186

8. dihydroorotic acid (menaquinone-8), EC 1.3.5.2
   (S)-dihydroorotate + Menaquinone 8 -> Menaquinol 8 + Orotate  (cytosol)
   Genes: (ERR1203962.contigs.RAST.CDS.4153 and ERR1203962.contigs.RAST.CDS.4152) or ERR1203962.contigs.RAST.CDS.3521

9. Uridine Kinase (ATP:Uridine), EC 2.7.1.213, 2.7.1.48
   ATP + Uridine -> ADP + H+ + UMP  (cytosol)
   Genes: ERR1203962.contigs.RAST.CDS.2458 or ERR1203962.contigs.RAST.CDS.1190

10. uridine kinase (GTP:Uridine), EC 2.7.1.48
   GTP + Uridine -> GDP + H+ + UMP  (cytosol)
   Genes: ERR1203962.contigs.RAST.CDS.2458 or ERR1203962.contigs.RAST.CDS.1190

11. uridine kinase (ITP:Uridine), EC 2.7.1.48
   ITP(3-) + Uridine -> H+ + IDP(3-) + UMP  (cytosol)
   Genes: ERR1203962.contigs.RAST.CDS.1190 or ERR1203962.contigs.RAST.CDS.2458

12. yUMP synthetase, EC 4.2.1.70
   alpha-D-Ribose 5-phosphate + uracil <-> H2O + Pseudouridine 5-phosphate  (cytosol)
   Genes: (ERR1203962.contigs.RAST.CDS.945 and ERR1203962.contigs.RAST.CDS.2202) or (ERR1203962.contigs.RAST.CDS.2795 and unknown genes and ERR1203962.contigs.RAST.CDS.2946 and unknown gene and ERR1203962.contigs.RAST.CDS.1974)

Subsystem: Pyrimidine synthesis